Organism: Oceanobacillus oncorhynchi. Proteins placed by automatic annotation (unreviewed entries).

Member: fructose-bisphosphatase (EC 3.1.3.11). Genes: fbp (BN997_02019, A0A0A1MT54)
  beta-D-fructose 1,6-bisphosphate + H2O = beta-D-fructose 6-phosphate + phosphate [RHEA:11064]
Member: glucose-6-phosphate isomerase (EC 5.3.1.9). Genes: pgi (BN997_01327, A0A0A1MNY8)
  alpha-D-glucose 6-phosphate = beta-D-fructose 6-phosphate [RHEA:11816]
Member: triose-phosphate isomerase (EC 5.3.1.1). Genes: tpiA (BN997_01162, A0A0A1ME65), pgk (BN997_01547, A0A0A1MPM8)
  D-glyceraldehyde 3-phosphate = dihydroxyacetone phosphate [RHEA:18585]
Member: phosphoenolpyruvate carboxykinase (ATP) (EC 4.1.1.49). Genes: pckA (BN997_01348, A0A0A1MP02)
  oxaloacetate + ATP = phosphoenolpyruvate + ADP + CO2 [RHEA:18617]
Member: L-serine ammonia-lyase (EC 4.3.1.17). Genes: sdhB (BN997_04282, A0A0A1MMR9)
  L-serine = pyruvate + NH4(+) [RHEA:19169]

Pathway: gluconeogenesis (carbohydrate biosynthesis) in Oceanobacillus oncorhynchi.
